Pantothenate/CoA biosynthesis in Symbiobacterium thermophilum IAM 14863

Genome GCF_000009905.1 (Clostridia); 4 of 13 orthologous groups present.

- GadA, Aspartate 1-decarboxylase (COG0076; EC 4.1.1.11): STH_RS06500 (WP_148205506.1, 461 aa)
  L-aspartate + H(+) = beta-alanine + CO2
- CoaBC, Phosphopantothenoylcysteine synthetase (COG0452; EC 4.1.1.36;EC 6.3.2.5): STH_RS06795 (WP_011195472.1, 414 aa)
  N-[(R)-4-phosphopantothenoyl]-L-cysteine + H(+) = (R)-4'-phosphopantetheine + CO2; (R)-4'-phosphopantothenate + L-cysteine + CTP = N-[(R)-4-phosphopantothenoyl]-L-cysteine + CMP + diphosphate + H(+)
- CoaD, Phosphopantetheine adenylyltransferase (COG0669; EC 2.7.7.3): STH_RS07275 (WP_011195569.1, 162 aa)
  (R)-4'-phosphopantetheine + ATP + H(+) = 3'-dephospho-CoA + diphosphate
- CoaE, Dephospho-CoA kinase (COG0237; EC 2.7.1.24): STH_RS04400 (WP_011194983.1, 239 aa)
  3'-dephospho-CoA + ATP = ADP + CoA + H(+)
Not found in this genome: PanB (COG0413), PanE (COG1893), PanD (COG0853), PanC (COG0414), aPPS (COG1701), CoaA (COG1072), PanK (COG5146), PoK (COG1829), CAB4 (COG1019)
